Organism: Methylobacterium planeticum. Proteins placed by automatic annotation (unreviewed entries).

Sub-pathway: L-cysteine from L-serine
Step 1 of 2: serine O-acetyltransferase (EC 2.3.1.30). Genes: cysE (F6X51_18090, A0A6N6MNG8), cysE (F6X51_07360, A0A6N6MTZ5)
  L-serine + acetyl-CoA = O-acetyl-L-serine + CoA [RHEA:24560]

Pathway: L-cysteine biosynthesis (amino-acid biosynthesis) in Methylobacterium planeticum.
